IMP biosynthesis via de novo pathway in Pseudoroseicyclus tamaricis

Class: Purine metabolism. Proteins placed by automatic annotation (unreviewed entries).

Sub-pathway: IMP from 5-formamido-1-(5-phospho-D-ribosyl)imidazole-4-carboxamide
Step 1 of 1: IMP cyclohydrolase (EC 3.5.4.10); phosphoribosylaminoimidazolecarboxamide formyltransferase (EC 2.1.2.3). Genes: purH (GZA08_17070, A0A6B2JX26)
  IMP + H2O = 5-formamido-1-(5-phospho-D-ribosyl)imidazole-4-carboxamide [RHEA:18445]
  (6R)-10-formyltetrahydrofolate + 5-amino-1-(5-phospho-beta-D-ribosyl)imidazole-4-carboxamide = 5-formamido-1-(5-phospho-D-ribosyl)imidazole-4-carboxamide + (6S)-5,6,7,8-tetrahydrofolate [RHEA:22192]

Sub-pathway: N(1)-(5-phospho-D-ribosyl)glycinamide from 5-phospho-alpha-D-ribose 1-diphosphate
Step 1 of 2: amidophosphoribosyltransferase (EC 2.4.2.14). Genes: purF (GZA08_08265, A0A6B2JI07)
  5-phospho-beta-D-ribosylamine + L-glutamate + diphosphate = 5-phospho-alpha-D-ribose 1-diphosphate + L-glutamine + H2O [RHEA:14905]
Step 2 of 2: phosphoribosylamine--glycine ligase (EC 6.3.4.13). Genes: purD (GZA08_13180, A0A6B2JZ58)
  5-phospho-beta-D-ribosylamine + glycine + ATP = N(1)-(5-phospho-beta-D-ribosyl)glycinamide + ADP + phosphate + H(+) [RHEA:17453]

Sub-pathway: N(2)-formyl-N(1)-(5-phospho-D-ribosyl)glycinamide from N(1)-(5-phospho-D-ribosyl)glycinamide (10-formyl THF route)
Step 1 of 1: phosphoribosylglycinamide formyltransferase 1 (EC 2.1.2.2). Genes: purN (GZA08_11240, A0A6B2JTE5)
  N(1)-(5-phospho-beta-D-ribosyl)glycinamide + (6R)-10-formyltetrahydrofolate = N(2)-formyl-N(1)-(5-phospho-beta-D-ribosyl)glycinamide + (6S)-5,6,7,8-tetrahydrofolate + H(+) [RHEA:15053]

Sub-pathway: 5-amino-1-(5-phospho-D-ribosyl)imidazole from N(2)-formyl-N(1)-(5-phospho-D-ribosyl)glycinamide
Step 1 of 2: phosphoribosylformylglycinamidine synthase (EC 6.3.5.3). Genes: purL (GZA08_05800, A0A6B2JH04), purS (GZA08_08730, A0A6B2K057)
  N(2)-formyl-N(1)-(5-phospho-beta-D-ribosyl)glycinamide + L-glutamine + ATP + H2O = 2-formamido-N(1)-(5-O-phospho-beta-D-ribosyl)acetamidine + L-glutamate + ADP + phosphate + H(+) [RHEA:17129]
Step 1 of 2: phosphoribosylformylglycinamidine synthase (EC 6.3.5.3); glutaminase (EC 3.5.1.2). Genes: purQ (GZA08_08725, A0A6B2JI70)
  N(2)-formyl-N(1)-(5-phospho-beta-D-ribosyl)glycinamide + L-glutamine + ATP + H2O = 2-formamido-N(1)-(5-O-phospho-beta-D-ribosyl)acetamidine + L-glutamate + ADP + phosphate + H(+) [RHEA:17129]
  L-glutamine + H2O = L-glutamate + NH4(+) [RHEA:15889]
Step 2 of 2: phosphoribosylformylglycinamidine cyclo-ligase (EC 6.3.3.1). Genes: purM (GZA08_11245, A0A6B2JY56)
  2-formamido-N(1)-(5-O-phospho-beta-D-ribosyl)acetamidine + ATP = 5-amino-1-(5-phospho-beta-D-ribosyl)imidazole + ADP + phosphate + H(+) [RHEA:23032]

Sub-pathway: 5-amino-1-(5-phospho-D-ribosyl)imidazole-4-carboxylate from 5-amino-1-(5-phospho-D-ribosyl)imidazole (N5-CAIR route)
Step 1 of 2: 5-(carboxyamino)imidazole ribonucleotide synthase (EC 6.3.4.18). Genes: purK (GZA08_13460, A0A6B2K0K8)
  5-amino-1-(5-phospho-beta-D-ribosyl)imidazole + hydrogencarbonate + ATP = 5-carboxyamino-1-(5-phospho-D-ribosyl)imidazole + ADP + phosphate + 2 H(+) [RHEA:19317]
Step 2 of 2: 5-(carboxyamino)imidazole ribonucleotide mutase (EC 5.4.99.18). Genes: purE (GZA08_13465, A0A6B2JVP7)
  5-carboxyamino-1-(5-phospho-D-ribosyl)imidazole + H(+) = 5-amino-1-(5-phospho-D-ribosyl)imidazole-4-carboxylate [RHEA:13193]

Sub-pathway: 5-amino-1-(5-phospho-D-ribosyl)imidazole-4-carboxamide from 5-amino-1-(5-phospho-D-ribosyl)imidazole-4-carboxylate
Step 1 of 2: phosphoribosylaminoimidazolesuccinocarboxamide synthase (EC 6.3.2.6). Genes: purC (GZA08_08735, A0A6B2JI74)
  5-amino-1-(5-phospho-D-ribosyl)imidazole-4-carboxylate + L-aspartate + ATP = (2S)-2-[5-amino-1-(5-phospho-beta-D-ribosyl)imidazole-4-carboxamido]succinate + ADP + phosphate + 2 H(+) [RHEA:22628]
Step 2 of 2: adenylosuccinate lyase (EC 4.3.2.2). Genes: GZA08_08670 (A0A6B2JSQ9)
  N(6)-(1,2-dicarboxyethyl)-AMP = fumarate + AMP [RHEA:16853]
  (2S)-2-[5-amino-1-(5-phospho-beta-D-ribosyl)imidazole-4-carboxamido]succinate = 5-amino-1-(5-phospho-beta-D-ribosyl)imidazole-4-carboxamide + fumarate [RHEA:23920]

Sub-pathway: formate from 10-formyl-5,6,7,8-tetrahydrofolate
Step 1 of 1: formyltetrahydrofolate deformylase (EC 3.5.1.10). Genes: purU (GZA08_09665, A0A6B2K0M1)
  (6R)-10-formyltetrahydrofolate + H2O = (6S)-5,6,7,8-tetrahydrofolate + formate + H(+) [RHEA:19833]
